Gluconeogenesis in Candidatus Endolissoclinum faulkneri L2

Genome GCF_000319385.1 (Alphaproteobacteria); 2 of 6 orthologous groups present.

- PpsA, Phosphoenolpyruvate synthase/pyruvate phosphate dikinase (COG0574; EC 2.7.9.1;EC 2.7.9.2): A1OE_RS00465 (WP_015087856.1, 902 aa)
- SuhB, Archaeal fructose-1,6-bisphosphatase (COG0483; EC 3.1.3.11): A1OE_RS01055 (WP_015088041.1, 261 aa), A1OE_RS02005 (WP_015088401.1, 279 aa), A1OE_RS02695 (WP_015088638.1, 269 aa)
Not found in this genome: PckA (COG1866), PckG (COG1274), Fbp (COG0158), FbpC (COG3855)
